L-valine degradation II in Chlorella ohadii
Subsystem of Chlorella Ohadii GEM (fayazsoleymani/c_ohadii_GEM), a genome-scale metabolic model of Chlorella ohadii. It holds 3 reactions and 2 genes.
The model file names no subsystems; reactions are grouped by the subsystem or pathway that their identifiers have in BiGG, VMH, KEGG or MetaCyc, so a group may be only a fragment of its pathway.

1. L-valine:2-oxoglutarate aminotransferase;branched chain amino acid transaminase;valine transaminase
   2-oxoglutarate + L-valine => 3-methyl-2-oxobutanoate + L-glutamate  (cytoplasm)
   Genes: KAI7843526.1

2. L-valine:2-oxoglutarate aminotransferase;branched chain amino acid transaminase;valine transaminase_mitochondrion
   L-glutamate + 3-methyl-2-oxobutanoate => L-valine + 2-oxoglutarate  (mitochondrion)
   Genes: KAI7837354.1

3. L-valine:2-oxoglutarate aminotransferase;branched chain amino acid transaminase;valine transaminase_mitochondrion, EC 2.6.1.42
   L-valine [mitochondrion] + 2-oxoglutarate [mitochondrion] => pmet_BRANCHED-CHAINAMINOTRANSFERVAL-RXN [0]
   Genes: KAI7837354.1 or KAI7843526.1
   KEGG R01214 Closed in the default model.

Genes: KAI7843526.1, KAI7837354.1